Taurine and hypotaurine metabolism in Eubacterium maltosivorans
Subsystem of 2041044.6 (emmamglass/ProbioticsAndWomensHealth), a genome-scale metabolic model of Eubacterium maltosivorans. It holds 4 reactions and 5 genes.
The model file names no subsystems; reactions are grouped by the subsystem or pathway that their identifiers have in BiGG, VMH, KEGG or MetaCyc, so a group may be only a fragment of its pathway.
Gene identifiers with a prefix, such as rtg:NCTC13098_06494, appear to be sequence matches in KEGG and can belong to other species.

- Phosphate + Acetyl-CoA ⇌ CoA + Acetylphosphate in the cytosol. Acetyl-Coa:Phosphate Acetyltransferase (EC 2.3.1.8), encoded by rtg:NCTC13098_06494 or emt:CPZ25_010690 or emt:CPZ25_020025.
- ATP + Acetate ⇌ ADP + Acetylphosphate in the cytosol. Acetate Kinase (Ec:2.7.2.1) (EC 2.7.2.15), encoded by emt:CPZ25_020170.
- H+ + 3-Sulfinoalanine → Hypotaurine + CO2 in the cytosol. 3-Sulfino-L-alanine carboxy-lyase (EC 4.1.1.15, 4.1.1.29), encoded by emt:CPZ25_017700.
- H+ + L-Cysteate → CO2 + Taurine in the cytosol. 3-Sulfo-L-Alanine Carboxy-Lyase (Taurine-Forming) (EC 4.1.1.-, 4.1.1.15, 4.1.1.29), encoded by emt:CPZ25_017700.

Genes: rtg:NCTC13098_06494, emt:CPZ25_010690, emt:CPZ25_020025, emt:CPZ25_020170, emt:CPZ25_017700